One subsystem of Cricetulus griseus_GCF_000223135.1.seed (wupeng1998/PEAR), a genome-scale metabolic model of Cricetulus griseus: 3 reactions and 5 genes.
The model file names no subsystems; reactions are grouped by the subsystem or pathway that their identifiers have in BiGG, VMH, KEGG or MetaCyc, so a group may be only a fragment of its pathway.

1. hydrogen-peroxide:hydrogen-peroxide oxidoreductase, EC 1.11.1.21, 1.11.1.6
   2 H2O + O2 → 2 H2O2  (cytosol)
   Genes: XP_007610402.1 or XP_003497488.2

2. oxalyl-CoA carboxy-lyase (formyl-CoA-forming), EC 4.1.1.8
   H+ + Oxalyl-CoA → CO2 + Formyl-CoA  (cytosol)
   Genes: XP_003495348.1 or XP_007632229.1 or XP_027282667.1

3. Glycolate:NAD+ oxidoreductase, EC 1.1.1.26, 1.1.1.29, 1.1.99.14
   Glycolate + NAD → NADH + Glyoxalate + H+  (cytosol)

Subsystem: Glyoxylate and dicarboxylate metabolism